Organism: Homo sapiens

Components:
- SPIN4 (Spindlin-4, UniProt Q56A73)
- YRDC (Threonylcarbamoyl-AMP synthase, UniProt Q86U90)
- SPIN2B (Spindlin-2B, UniProt Q9BPZ2)
- SPINDOC (Spindlin interactor and repressor of chromatin-binding protein, UniProt Q9BUA3)
- XPNPEP1 (Xaa-Pro aminopeptidase 1, UniProt Q9NQW7)
- CGGBP1 (CGG triplet repeat-binding protein 1, UniProt Q9UFW8)
- SPIN1 (Spindlin-1, UniProt Q9Y657)

hu.MAP: huMAP3_10869.1
Evidence: machine learning method evidence used in automatic assertion (ECO:0008004)

Complex: Predicted complex CGGBP1-SPIN1-SPIN2B-SPIN4 and others
Complex Portal accession: CPX-18177